One subsystem of AGORA2 Burkholderiales bacterium 1 1 47, a genome-scale metabolic model of Burkholderiales bacterium 1 1 47, version 2.01: 12 reactions and 12 genes.

reaction | equation | compartment | EC | gene rule | PMID
ATP phosphoribosyltransferase | ATP + 5-Phospho-alpha-D-ribose 1-diphosphate → Diphosphate + 1-(5-Phosphoribosyl)-ATP | cytosol | 2.4.2.17 | 469610.4.1048_1.peg or 469610.4.1515_2.peg | -
phosphoribosyl-ATP pyrophosphatase | Water + 1-(5-Phosphoribosyl)-ATP → proton + Diphosphate + 1-(5-Phosphoribosyl)-AMP | cytosol | 3.6.1.31 | 469610.4.1055_4.peg | -
phosphoribosyl-AMP cyclohydrolase | Water + 1-(5-Phosphoribosyl)-AMP → 1-(5-Phosphoribosyl)-5-[(5-phosphoribosylamino)methylideneamino]imidazole-4-carboxamide | cytosol | 3.5.4.19 | 469610.4.1054_5.peg | -
1-(5-phosphoribosyl)-5-[(5-phosphoribosylamino)methylideneamino)imidazole-4-carboxamide isomerase | 1-(5-Phosphoribosyl)-5-[(5-phosphoribosylamino)methylideneamino]imidazole-4-carboxamide ⇌ 5-[(5-phospho-1-deoxyribulos-1-ylamino)methylideneamino]-1-(5-phosphoribosyl)imidazole-4-carboxamide | cytosol | 5.3.1.16 | 469610.4.1052_6.peg | -
Imidazole-glycerol-3-phosphate synthase | L-glutamine + 5-[(5-phospho-1-deoxyribulos-1-ylamino)methylideneamino]-1-(5-phosphoribosyl)imidazole-4-carboxamide → 5-Amino-1-(5-Phospho-D-ribosyl)imidazole-4-carboxamide + D-erythro-1-(Imidazol-4-yl)glycerol 3-phosphate + L-glutamate + proton | cytosol | 2.4.2.- | 469610.4.1051_7.peg | -
imidazoleglycerol-phosphate dehydratase | D-erythro-1-(Imidazol-4-yl)glycerol 3-phosphate → Water + 3-(Imidazol-4-yl)-2-oxopropyl phosphate | cytosol | 4.2.1.19 | 469610.4.1050_8.peg | -
Histidinol-phosphate aminotransferase (EC 2.6.1.9) | 2-Oxoglutarate + L-Histidinol phosphate ⇌ L-glutamate + 3-(Imidazol-4-yl)-2-oxopropyl phosphate | cytosol | 2.6.1.9 | 469610.4.344_9.peg | -
histidinol-phosphatase | Water + L-Histidinol phosphate → L-Histidinol + hydrogenphosphate | cytosol | 3.1.3.15 | 469610.4.124_12.peg | -
histidinol dehydrogenase | Water + L-Histidinol + 2 Nicotinamide adenine dinucleotide → 3 proton + L-histidine + 2 Nicotinamide adenine dinucleotide - reduced | cytosol | 1.1.1.23 | 469610.4.1049_15.peg | -
Histidase | L-histidine → Ammonium + Urocanate | cytosol | 4.3.1.3 | 469610.4.peg.571 | -
L-histidinol:NAD+ oxidoreductase | L-Histidinol + Nicotinamide adenine dinucleotide ⇌ proton + L-Histidinal + Nicotinamide adenine dinucleotide - reduced | cytosol | - | 469610.4.peg.1049 | -
L-histidinal:NAD+ oxidoreductase | Water + L-Histidinal + Nicotinamide adenine dinucleotide → 2 proton + L-histidine + Nicotinamide adenine dinucleotide - reduced | cytosol | - | 469610.4.peg.1049 | -

Genes: 469610.4.1048_1.peg, 469610.4.1515_2.peg, 469610.4.peg.571, 469610.4.1049_15.peg, 469610.4.peg.1049, 469610.4.124_12.peg, 469610.4.344_9.peg, 469610.4.1051_7.peg, 469610.4.1050_8.peg, 469610.4.1054_5.peg, 469610.4.1055_4.peg, 469610.4.1052_6.peg

Subsystem: Histidine metabolism